EMBL GEMs Agromyces flavus CPCC 202695: Histidine metabolism
Organism: Agromyces flavus CPCC 202695
14 reactions and 14 genes.
The model file names no subsystems; reactions are grouped by the subsystem or pathway that their identifiers have in BiGG, VMH, KEGG or MetaCyc, so a group may be only a fragment of its pathway.

1. Allantoate amidinohydrolase  reversible (ALLTAHr), EC 3.5.3.4
   Allantoate + H2O <-> (-)-Ureidoglycolate + Urea  (cytosol)

2. Phosphoribosylpyrophosphate synthetase (PRPPS), EC 2.7.6.1
   ATP + Alpha-D-Ribose 5-phosphate <-> AMP + H+ + 5-Phospho-alpha-D-ribose 1-diphosphate  (cytosol)
   Genes: WP_092668972.1

3. ATP phosphoribosyltransferase (ATPPRT), EC 2.4.2.17
   ATP + 5-Phospho-alpha-D-ribose 1-diphosphate -> Diphosphate + 1-(5-Phosphoribosyl)-ATP  (cytosol)
   Genes: WP_092669855.1

4. Phosphoribosyl-ATP pyrophosphatase (PRATPP), EC 3.6.1.31
   H2O + 1-(5-Phosphoribosyl)-ATP -> H+ + Diphosphate + 1-(5-Phosphoribosyl)-AMP  (cytosol)
   Genes: WP_092669853.1 or WP_092669859.1

5. Phosphoribosyl-AMP cyclohydrolase (PRAMPC), EC 3.5.4.19
   H2O + 1-(5-Phosphoribosyl)-AMP -> 1-(5-Phosphoribosyl)-5-[(5-phosphoribosylamino)methylideneamino]imidazole-4-carboxamide  (cytosol)
   Genes: WP_092669859.1

6. 1-(5-phosphoribosyl)-5-[(5-phosphoribosylamino)methylideneamino)imidazole-4-carboxamide isomerase (PRMICI), EC 5.3.1.16
   1-(5-Phosphoribosyl)-5-[(5-phosphoribosylamino)methylideneamino]imidazole-4-carboxamide <-> 5-[(5-phospho-1-deoxyribulos-1-ylamino)methylideneamino]-1-(5-phosphoribosyl)imidazole-4-carboxamide  (cytosol)
   Genes: WP_092670550.1

7. Imidazole-glycerol-3-phosphate synthase (IG3PS), EC 4.1.3.-
   L-Glutamine + 5-[(5-phospho-1-deoxyribulos-1-ylamino)methylideneamino]-1-(5-phosphoribosyl)imidazole-4-carboxamide -> 5-Amino-1-(5-Phospho-D-ribosyl)imidazole-4-carboxamide + D-erythro-1-(Imidazol-4-yl)glycerol 3-phosphate + L-Glutamate + H+  (cytosol)
   Genes: WP_092669857.1

8. Imidazoleglycerol-phosphate dehydratase (IGPDH), EC 4.2.1.19
   D-erythro-1-(Imidazol-4-yl)glycerol 3-phosphate -> H2O + 3-(Imidazol-4-yl)-2-oxopropyl phosphate  (cytosol)
   Genes: WP_092670554.1

9. Histidinol-phosphate transaminase (HSTPT), EC 2.6.1.9
   L-Glutamate + 3-(Imidazol-4-yl)-2-oxopropyl phosphate -> 2-Oxoglutarate + L-Histidinol phosphate  (cytosol)
   Genes: WP_092670556.1 or WP_092674002.1

10. Histidinol-phosphatase (HISTP), EC 3.1.3.15
   H2O + L-Histidinol phosphate -> L-Histidinol + Phosphate  (cytosol)
   Genes: WP_092669408.1

11. Histidinol dehydrogenase (HISTD), EC 1.1.1.23
   H2O + L-Histidinol + 2 NAD+ -> 3 H+ + L-Histidine + 2 NADH  (cytosol)
   Genes: WP_092670323.1

12. Histidase r (HISDr), EC 4.3.1.3
   L-Histidine -> Ammonium + Urocanate  (cytosol)
   Genes: WP_092674852.1

13. Urocanase (URCN), EC 4.2.1.49
   H2O + Urocanate -> 4-Imidazolone-5-propanoate  (cytosol)
   Genes: WP_092674847.1

14. Imidazolonepropionase (IZPN), EC 3.5.2.7
   H2O + 4-Imidazolone-5-propanoate -> H+ + N-Formimidoyl-L-glutamate  (cytosol)
   Genes: WP_092674845.1